Protein homeostasis > proteolysis > metallopeptidase activities > FtsH endopeptidase activities > FtsH mitochondrial protease complexes
Solanum lycopersicum, MapMan bin assignment (MapMan store resource 539)

Identifier: 19.4.5.8.1
Parent bin: Protein homeostasis > proteolysis > metallopeptidase activities > FtsH endopeptidase activities
Child terms with annotated genes: Protein homeostasis > proteolysis > metallopeptidase activities > FtsH endopeptidase activities > FtsH mitochondrial protease complexes > i-AAA protease activities (3); Protein homeostasis > proteolysis > metallopeptidase activities > FtsH endopeptidase activities > FtsH mitochondrial protease complexes > m-AAA protease heterodimers (6)

Protein homeostasis > proteolysis > metallopeptidase activities > FtsH endopeptidase activities > FtsH mitochondrial protease complexes > i-AAA protease activities (3):
LOC101252055, LOC101257288, LOC543882

Protein homeostasis > proteolysis > metallopeptidase activities > FtsH endopeptidase activities > FtsH mitochondrial protease complexes > m-AAA protease heterodimers (6):
- Solyc11g013260
- LOC101261982 (prohibitin-3, mitochondrial)
- LOC101248035 (ATP-dependent zinc metalloprotease FTSH 8, mitochondrial)
- LOC101244242 (ATP-dependent zinc metalloprotease FTSH 8, mitochondrial-like)
- Solyc10g086540
- Solyc05g051510
